Organism: Candidatus Chloroploca asiatica. Proteins placed by automatic annotation (unreviewed entries).

Other members. Genes: lspA (A9Q02_04930, A0A2H3KHP6), lspA (A9Q02_04925, A0A2H3KTR0)

Pathway: lipoprotein biosynthesis (signal peptide cleavage) (protein modification) in Candidatus Chloroploca asiatica.
